Purine salvage in Agromyces aureus AR33

Genome GCF_001660485.1 (Actinomycetota); 4 of 5 orthologous groups present.

- XapA, Purine nucleoside phosphorylase (COG0005; EC 2.4.2.1): ATC03_RS14355 (WP_067878495.1, 275 aa)
  (1) a purine D-ribonucleoside + phosphate = a purine nucleobase + alpha-D-ribose 1-phosphate. (2) a purine 2'-deoxy-D-ribonucleoside + phosphate = a purine nucleobase + 2-deoxy-alpha-D-ribose 1-phosphate
- Apt, Adenine/guanine phosphoribosyltransferases (COG0503; EC 2.4.2.7): ATC03_RS17835 (WP_067880086.1, 177 aa)
  AMP + diphosphate = 5-phospho-alpha-D-ribose 1-diphosphate + adenine
- HptA, Hypoxanthine-guanine phosphoribosyltransferase (COG0634; EC 2.4.2.8): ATC03_RS20850 (WP_067879175.1, 183 aa)
  IMP + diphosphate = hypoxanthine + 5-phospho-alpha-D-ribose 1-diphosphate
- Hpt1, Hypoxanthine phosphoribosyltransferase (COG2236; EC  2.4.2.8;EC 2.4.2.22): ATC03_RS13745 (WP_067878175.1, 185 aa)
  IMP + diphosphate = hypoxanthine + 5-phospho-alpha-D-ribose 1-diphosphate; XMP + diphosphate = xanthine + 5-phospho-alpha-D-ribose 1-diphosphate
Not found in this genome: DeoD (COG0813)
